Multi-process regulation > circadian clock system > time-of-day-dependent expressed repressor (PRR)
Lupinus albus, MapMan bin assignment (PLAZA 5.0)

Identifier: 27.1.4
Parent bin: Multi-process regulation > circadian clock system

Genes assigned to this bin (7):
Lalb_Chr08g0239601 Lalb_Chr23g0271931 Lalb_Chr04g0261311 Lalb_Chr11g0067411 Lalb_Chr10g0100891 Lalb_Chr02g0153571 Lalb_Chr01g0004011
